IMP biosynthesis via de novo pathway in Agathobacter rectalis ATCC 33656

Class: Purine metabolism. Proteins placed by automatic annotation (unreviewed entries).

Sub-pathway: 5-amino-1-(5-phospho-D-ribosyl)imidazole-4-carboxylate from 5-amino-1-(5-phospho-D-ribosyl)imidazole (N5-CAIR route)
Step 2 of 2: 5-(carboxyamino)imidazole ribonucleotide mutase (EC 5.4.99.18). Genes: purE (EUBREC_2465, C4ZF75)
  5-carboxyamino-1-(5-phospho-D-ribosyl)imidazole + H(+) = 5-amino-1-(5-phospho-D-ribosyl)imidazole-4-carboxylate [RHEA:13193]

Sub-pathway: 5-amino-1-(5-phospho-D-ribosyl)imidazole-4-carboxamide from 5-amino-1-(5-phospho-D-ribosyl)imidazole-4-carboxylate
Step 1 of 2: phosphoribosylaminoimidazolesuccinocarboxamide synthase (EC 6.3.2.6). Genes: purC (EUBREC_1526, C4Z958)
  5-amino-1-(5-phospho-D-ribosyl)imidazole-4-carboxylate + L-aspartate + ATP = (2S)-2-[5-amino-1-(5-phospho-beta-D-ribosyl)imidazole-4-carboxamido]succinate + ADP + phosphate + 2 H(+) [RHEA:22628]
Step 2 of 2: adenylosuccinate lyase (EC 4.3.2.2). Genes: EUBREC_1528 (C4Z960)
  (2S)-2-[5-amino-1-(5-phospho-beta-D-ribosyl)imidazole-4-carboxamido]succinate = 5-amino-1-(5-phospho-beta-D-ribosyl)imidazole-4-carboxamide + fumarate [RHEA:23920]
  N(6)-(1,2-dicarboxyethyl)-AMP = fumarate + AMP [RHEA:16853]

Sub-pathway: N(1)-(5-phospho-D-ribosyl)glycinamide from 5-phospho-alpha-D-ribose 1-diphosphate
Step 1 of 2: amidophosphoribosyltransferase (EC 2.4.2.14). Genes: purF (EUBREC_1527, C4Z959)
  5-phospho-beta-D-ribosylamine + L-glutamate + diphosphate = 5-phospho-alpha-D-ribose 1-diphosphate + L-glutamine + H2O [RHEA:14905]
Step 2 of 2: phosphoribosylamine--glycine ligase (EC 6.3.4.13). Genes: purD (EUBREC_1127, C4ZH77)
  5-phospho-beta-D-ribosylamine + glycine + ATP = N(1)-(5-phospho-beta-D-ribosyl)glycinamide + ADP + phosphate + H(+) [RHEA:17453]

Sub-pathway: N(2)-formyl-N(1)-(5-phospho-D-ribosyl)glycinamide from N(1)-(5-phospho-D-ribosyl)glycinamide (10-formyl THF route)
Step 1 of 1: phosphoribosylglycinamide formyltransferase 1 (EC 2.1.2.2). Genes: purN (EUBREC_1126, C4ZH76)
  N(1)-(5-phospho-beta-D-ribosyl)glycinamide + (6R)-10-formyltetrahydrofolate = N(2)-formyl-N(1)-(5-phospho-beta-D-ribosyl)glycinamide + (6S)-5,6,7,8-tetrahydrofolate + H(+) [RHEA:15053]
